MapMan bin: Photosynthesis > photophosphorylation > chlororespiration > NADH dehydrogenase-like (NDH) complex > subcomplex B > component PnsB1/NDF1
Species: Anthoceros agrestis
Database: MapMan bin assignment (PLAZA 5.0)
Identifier: 1.1.8.1.3.1
Parent bin: Photosynthesis > photophosphorylation > chlororespiration > NADH dehydrogenase-like (NDH) complex > subcomplex B

Genes assigned to this bin (1):
- AagrBONN_evm.TU.Sc2ySwM_344.2748
